# TXN2
Organism: Homo sapiens

Predicted complexes listed under this subunit:
- RECK, LGSN, TXN2 [hu.MAP3]
- HYCC2, CIMIP5, TXN2 [hu.MAP3]
- SCARA5, TXN2, TXNIP [hu.MAP3]
- TXNDC12, STAT1, NUDT2, TXN2 [hu.MAP]